Alanine, aspartate and glutamate metabolism - Metabacillus sediminis
KEGG pathway msee00250
Organism: Metabacillus sediminis (Prokaryotes > Bacteria > Bacilli > Metabacillus)
Derived from the reference map by orthology, which does not show that the pathway is active here.
Only part of this genome's gene assignments is listed here.
Class: Metabolism > Amino acid metabolism

## Reactions
- 4-Aminobutanoate <=> Succinate semialdehyde. 4-Aminobutanoate + 2-Oxoglutarate <=> Succinate semialdehyde + L-Glutamate (R01648, EC 2.6.1.19). Catalysed by 4-aminobutyrate aminotransferase / (S)-3-amino-2-methylpropionate transaminase / 5-aminovalerate transaminase: gabT (WCV65_11470).
- L-Glutamate => L-Glutamine. ATP + L-Glutamate + Ammonia <=> ADP + Orthophosphate + L-Glutamine (R00253, EC 6.3.1.2). Catalysed by glutamine synthetase: glnA (WCV65_10415).
- L-Glutamine => Ammonia + L-Glutamate. L-Glutamine + H2O <=> L-Glutamate + Ammonia (R00256, EC 3.5.1.2). Catalysed by phosphoribosylformylglycinamidine synthase subunit PurQ / glutaminase: purQ (WCV65_02245).
- 2-Oxoglutaramate => 2-Oxoglutarate. 2-Oxoglutaramate + H2O <=> 2-Oxoglutarate + Ammonia (R00269, EC 3.5.1.3). Catalysed by omega-amidase: WCV65_07655.
- L-Glutamine => 5-Phosphoribosylamine. 5-Phosphoribosylamine + Diphosphate + L-Glutamate <=> L-Glutamine + 5-Phospho-alpha-D-ribose 1-diphosphate + H2O (R01072, EC 2.4.2.14). Catalysed by amidophosphoribosyltransferase: purF (WCV65_02255).
- (S)-1-Pyrroline-5-carboxylate <=> L-Glutamate. (S)-1-Pyrroline-5-carboxylate + NAD+ + 2 H2O <=> L-Glutamate + NADH + H+ (R00707, EC 1.2.1.88). Catalysed by 1-pyrroline-5-carboxylate dehydrogenase: pruA (WCV65_02335).
- (S)-1-Pyrroline-5-carboxylate <=> L-Glutamate. (S)-1-Pyrroline-5-carboxylate + NADP+ + 2 H2O <=> L-Glutamate + NADPH + H+ (R00708, EC 1.2.1.88). Catalysed by 1-pyrroline-5-carboxylate dehydrogenase: pruA.
- Pyruvate => L-Alanine. L-Alanine + NAD+ + H2O <=> Pyruvate + Ammonia + NADH + H+ (R00396, EC 1.4.1.1). Catalysed by alanine dehydrogenase: ald (WCV65_15100), ald (WCV65_17210).
- 2-Oxosuccinamate => Oxaloacetate. 2-Oxosuccinamate + H2O <=> Oxaloacetate + Ammonia (R00348, EC 3.5.1.3). Catalysed by omega-amidase: WCV65_07655.
- L-Aspartate => Oxaloacetate. L-Aspartate + H2O + Oxygen <=> Oxaloacetate + Ammonia + Hydrogen peroxide (R00357, EC 1.4.3.16). Catalysed by L-aspartate oxidase: nadB (WCV65_14360).
- L-Aspartate <=> L-Asparagine. ATP + L-Aspartate + L-Glutamine + H2O <=> AMP + Diphosphate + L-Asparagine + L-Glutamate (R00578, EC 6.3.5.4). Catalysed by asparagine synthase (glutamine-hydrolysing): asnB (WCV65_06380), asnB (WCV65_13590).
- N6-(1,2-Dicarboxyethyl)-AMP => Fumarate. N6-(1,2-Dicarboxyethyl)-AMP <=> Fumarate + AMP (R01083, EC 4.3.2.2). Catalysed by adenylosuccinate lyase: purB (WCV65_02230).
- N-(L-Arginino)succinate => Fumarate. N-(L-Arginino)succinate <=> Fumarate + L-Arginine (R01086, EC 4.3.2.1). Catalysed by argininosuccinate lyase: argH (WCV65_15130).
